Organism: Trichoderma atroviride IMI 206040. Proteins placed by automatic annotation (unreviewed entries).

Member: glutamate synthase (NADH) (EC 1.4.1.14). Genes: glt1 (TRIATDRAFT_141213, G9NSN7)
  2 L-glutamate + NAD(+) = L-glutamine + 2-oxoglutarate + NADH + H(+) [RHEA:13753]

Pathway: nitrogen metabolism (energy metabolism) in Trichoderma atroviride IMI 206040.
